MapMan bin: Protein biosynthesis > translation initiation > Pre-Initiation Complex (PIC) module > eIF2 Met-tRNA binding factor activity > eIF2-alpha kinase regulator (GCN20)
Species: Miscanthus sinensis
Database: MapMan bin assignment (PLAZA 5.0)
Identifier: 17.4.1.2.7
Parent bin: Protein biosynthesis > translation initiation > Pre-Initiation Complex (PIC) module > eIF2 Met-tRNA binding factor activity

Genes assigned to this bin (1):
- Misin07G553500
